# Phytohormone action > cytokinin > biosynthesis

Organism: Lupinus albus
Source: MapMan bin assignment (PLAZA 5.0)

Phytohormone action > cytokinin > biosynthesis > adenylate isopentenyltransferase (8):
- Lalb_Chr02g0145901
- Lalb_Chr21g0308881
- Lalb_Chr06g0174631
- Lalb_Chr02g0142841
- Lalb_Chr12g0196231
- Lalb_Chr20g0118411
- Lalb_Chr04g0254701
- Lalb_Chr07g0177341

Phytohormone action > cytokinin > biosynthesis > cytokinin phosphoribohydrolase (11):
Lalb_Chr01g0004381, Lalb_Chr01g0018811, Lalb_Chr02g0154601, Lalb_Chr02g0156111, Lalb_Chr03g0027471, Lalb_Chr08g0245001, Lalb_Chr11g0063161, Lalb_Chr14g0374581, Lalb_Chr20g0112701, Lalb_Chr23g0266201, Lalb_Chr24g0394701

Identifier: 11.4.1
Parent bin: Phytohormone action > cytokinin
Child terms with annotated genes: Phytohormone action > cytokinin > biosynthesis > adenylate isopentenyltransferase (8); Phytohormone action > cytokinin > biosynthesis > cytokinin phosphoribohydrolase (11)
